Organism: Otariodibacter oris. Proteins placed by automatic annotation (unreviewed entries).

Sub-pathway: L-tryptophan from chorismate
Step 5 of 5: tryptophan synthase (EC 4.2.1.20). Genes: trpB (DES31_1819, A0A420XF79)
  (1S,2R)-1-C-(indol-3-yl)glycerol 3-phosphate + L-serine = D-glyceraldehyde 3-phosphate + L-tryptophan + H2O [RHEA:10532]

Pathway: L-tryptophan biosynthesis (amino-acid biosynthesis) in Otariodibacter oris.
